Glycogen metabolism in Trachymyrmex septentrionalis

Class: Glycan biosynthesis. Proteins placed by automatic annotation (unreviewed entries).

Other members. Genes: ALC56_14769 (A0A195ESR6), ALC56_05124 (A0A195FII4)
